Organism: Ruegeria conchae. Proteins placed by automatic annotation (unreviewed entries).

Sub-pathway: L-ornithine and urea from L-arginine
Step 1 of 1: arginase (EC 3.5.3.1). Genes: CLV75_0306 (A0A497ZQU4)
  L-arginine + H2O = urea + L-ornithine [RHEA:20569]

Pathway: urea cycle (nitrogen metabolism) in Ruegeria conchae.
